One subsystem of EMBL GEMs Listeria aquatica FSL S10 1188, a genome-scale metabolic model of Listeria aquatica FSL S10 1188: 7 reactions and 7 genes.
The model file names no subsystems; reactions are grouped by the subsystem or pathway that their identifiers have in BiGG, VMH, KEGG or MetaCyc, so a group may be only a fragment of its pathway.

1. D-serine dehydrogenase
   NADP+ + D-Serine <-> 2-Aminomalonate semialdehyde + H+ + NADPH  (cytosol)
   Genes: WP_036071514.1

2. L-serine dehydrogenase, EC 1.1.1.276
   NADP+ + L-Serine <-> 2-Aminomalonate semialdehyde + H+ + NADPH  (cytosol)
   Genes: WP_036071514.1 or WP_036071881.1

3. Glycine C-acetyltransferase, EC 2.3.1.37
   Acetyl-CoA + Glycine <-> L-2-Amino-3-oxobutanoate + CoA  (cytosol)
   Genes: WP_036072403.1

4. Glycerate kinase, EC 2.7.1.31
   ATP + (R)-Glycerate -> D-Glycerate 2-phosphate + ADP + H+  (cytosol)
   Genes: WP_036073955.1

5. Phosphoglycerate dehydrogenase, EC 1.1.1.95
   3-Phospho-D-glycerate + NAD+ -> 3-Phosphohydroxypyruvate + H+ + NADH  (cytosol)
   Genes: WP_036073964.1

6. Phosphoserine transaminase, EC 2.6.1.52
   3-Phosphohydroxypyruvate + L-Glutamate -> 2-Oxoglutarate + O-Phospho-L-serine  (cytosol)

7. L-serine deaminase, EC 4.3.1.19
   L-Serine -> Ammonium + Pyruvate  (cytosol)
   Genes: WP_036070460.1 and WP_036070462.1

Subsystem: Glycine and Serine Metabolism